Methionine biosynthesis II

Organism: Oryza sativa aus subgroup
Source: Plant Reactome R-OKA-1119400; GO: L-methionine biosynthetic process (GO:0071265)

Inferred computationally, by protein orthology, from the curated rice pathway; names of forms and residue numbers follow that pathway's proteins.

Parent pathway: Amino acid biosynthesis

Steps (the source gives no order):

Step 1. homoserine kinase
Equation: homoserine + ATP → O-phospho-L-homoserine + ADP
Takes place in: plastid stroma
Catalysed by: Os02t0831800-01 [cytosol], homoserine kinase activity (EC 2.7.1.39)
Where:
  homoserine = L-homoserine
Follows, from another pathway: homoserine dehydrogenase (in Homoserine biosynthesis)

Step 2. cystathionine beta-lyase
Equation: H2O + CYSTA → L-homocysteine + NH3 + PYR
Takes place in: plastid stroma
Catalysed by: Os02t0302700-01 [cytosol]
Where:
  CYSTA = cystathionine
  PYR = pyruvate

Genes (2): Os02t0302700-01, Os02t0831800-01